Biosynthesis of secondary metabolites in Lachancea thermotolerans (part 3 of 6)
Subsystem of ecModel (Yeast-Species-GEMs, ec_Lachancea_thermotolerans_GEM), a genome-scale metabolic model of Lachancea thermotolerans. It holds 937 reactions and 260 genes.

380. peroxisomal acyl-CoA thioesterase (6:0) (r_2233), EC 3.1.2.2
   H2O + hexanoyl-CoA → coenzyme A + H+ + hexanoate  (peroxisome)
   Genes: C5DCA5_LACTC

381. acyl-CoA oxidase (hexanoyl-CoA) (r_2237), EC 1.3.3.6
   oxygen + hexanoyl-CoA → hydrogen peroxide + trans-hex-2-enoyl-CoA  (peroxisome)
   Genes: C5DLM7_LACTC

382. acetyl-CoA C-acyltransferase (stearoyl-CoA) (r_2286), EC 2.3.1.16
   coenzyme A + 3-oxoicosanoyl-CoA → acetyl-CoA + stearoyl-CoA  (peroxisome)
   Genes: C5DH19_LACTC

383. acyl-CoA oxidase (octadecanoyl-CoA) (r_0124), EC 1.3.3.6
   oxygen + stearoyl-CoA → hydrogen peroxide + trans-octadec-2-enoyl-CoA  (peroxisome)
   Genes: C5DLM7_LACTC

384. peroxisomal acyl-CoA thioesterase (r_0849), EC 3.1.2.2
   H2O + stearoyl-CoA → coenzyme A + H+ + stearate  (peroxisome)
   Genes: C5DCA5_LACTC

385. acetyl-CoA C-acyltransferase (icosanoyl-CoA) (r_2287), EC 2.3.1.16
   coenzyme A + 3-oxodocosanoyl-CoA → acetyl-CoA + icosanoyl-CoA  (peroxisome)
   Genes: C5DH19_LACTC

386. acyl-CoA oxidase (icosanoyl-CoA) (r_2239), EC 1.3.3.6
   oxygen + icosanoyl-CoA → hydrogen peroxide + trans-icos-2-enoyl-CoA  (peroxisome)
   Genes: C5DLM7_LACTC

387. acetyl-CoA C-acyltransferase (docosanoyl-CoA) (r_2288), EC 2.3.1.16
   coenzyme A + 3-oxotetracosanoyl-CoA → acetyl-CoA + docosanoyl-CoA  (peroxisome)
   Genes: C5DH19_LACTC

388. acyl-CoA oxidase (docosanoyl-CoA) (r_2240), EC 1.3.3.6
   oxygen + docosanoyl-CoA → hydrogen peroxide + trans-docos-2-enoyl-CoA  (peroxisome)
   Genes: C5DLM7_LACTC

389. acetyl-CoA C-acyltransferase (cis-tetradec-7-enoyl-CoA) (r_2289), EC 2.3.1.16
   coenzyme A + 3-oxo-cis-hexadec-9-enoyl-CoA → acetyl-CoA + cis-tetradec-7-enoyl-CoA  (peroxisome)
   Genes: C5DH19_LACTC

390. acyl-CoA oxidase (cis-tetradec-7-enoyl-CoA) (r_2243), EC 1.3.3.6
   oxygen + cis-tetradec-7-enoyl-CoA → hydrogen peroxide + trans-2,cis-7-tetradecadienoyl-CoA  (peroxisome)
   Genes: C5DLM7_LACTC

391. acetyl-CoA C-acyltransferase (cis-dodec-5-enoyl-CoA) (r_2290), EC 2.3.1.16
   coenzyme A + 3-oxo-cis-tetradec-7-enoyl-CoA → acetyl-CoA + cis-dodec-5-enoyl-CoA  (peroxisome)
   Genes: C5DH19_LACTC

392. acyl-CoA oxidase (cis-dodec-5-enoyl-CoA) (r_2244), EC 1.3.3.6
   oxygen + cis-dodec-5-enoyl-CoA → hydrogen peroxide + trans-2,cis-5-dodecadienoyl-CoA  (peroxisome)
   Genes: C5DLM7_LACTC

393. acetyl-CoA C-acyltransferase (cis-dec-3-enoyl-CoA) (r_2291), EC 2.3.1.16
   coenzyme A + 3-oxo-cis-dodec-5-enoyl-CoA → acetyl-CoA + cis-dec-3-enoyl-CoA  (peroxisome)
   Genes: C5DH19_LACTC

394. acetyl-CoA C-acyltransferase (cis-hexadec-7-enoyl-CoA) (r_2292), EC 2.3.1.16
   coenzyme A + 3-oxo-cis-octadec-9-enoyl-CoA → acetyl-CoA + cis-hexadec-7-enoyl-CoA  (peroxisome)
   Genes: C5DH19_LACTC

395. acyl-CoA oxidase (cis-hexadec-7-enoyl-CoA) (r_2246), EC 1.3.3.6
   oxygen + cis-hexadec-7-enoyl-CoA → hydrogen peroxide + trans-2,cis-7-hexadecadienoyl-CoA  (peroxisome)
   Genes: C5DLM7_LACTC

396. acetyl-CoA C-acyltransferase (cis-tetradec-5-enoyl-CoA) (r_2293), EC 2.3.1.16
   coenzyme A + 3-oxo-cis-hexadec-7-enoyl-CoA → acetyl-CoA + cis-tetradec-5-enoyl-CoA  (peroxisome)
   Genes: C5DH19_LACTC

397. acyl-CoA oxidase (cis-tetradec-5-enoyl-CoA) (r_2247), EC 1.3.3.6
   oxygen + cis-tetradec-5-enoyl-CoA → hydrogen peroxide + trans-2,cis-5-tetradecadienoyl-CoA  (peroxisome)
   Genes: C5DLM7_LACTC

398. acetyl-CoA C-acyltransferase (cis-dodec-3-enoyl-CoA) (r_2294), EC 2.3.1.16
   coenzyme A + 3-oxo-cis-tetradec-5-enoyl-CoA → acetyl-CoA + cis-dodec-3-enoyl-CoA  (peroxisome)
   Genes: C5DH19_LACTC

399. glycerol-3-phosphate acyltransferase (16:1), ER membrane (r_2309), EC 2.3.1.15, 2.3.1.42
   palmitoleoyl-CoA(4-) + glycerol 3-phosphate → coenzyme A + 1-acyl-sn-glycerol 3-phosphate (16:1)  (endoplasmic reticulum membrane)
   Genes: C5DJK4_LACTC or C5DHV5_LACTC

400. 1-acyl-sn-glycerol-3-phosphate acyltransferase (1-16:1, 2-16:1), ER membrane (r_2334), EC 2.3.1.23, 2.3.1.51
   palmitoleoyl-CoA(4-) + 1-acyl-sn-glycerol 3-phosphate (16:1) → coenzyme A + phosphatidate (1-16:1, 2-16:1)  (endoplasmic reticulum membrane)
   Genes: C5DNA5_LACTC

401. PA phosphatase (1-16:1, 2-16:1), ER membrane (r_2346), EC 3.1.3.4
   H2O + phosphatidate (1-16:1, 2-16:1) → phosphate + diglyceride (1-16:1, 2-16:1)  (endoplasmic reticulum membrane)
   Genes: C5DL43_LACTC

402. DAG kinase (1-16:1, 2-16:1), ER membrane (r_2513), EC 2.7.1.174
   diglyceride (1-16:1, 2-16:1) + CTP → H+ + phosphatidate (1-16:1, 2-16:1) + CDP  (endoplasmic reticulum membrane)
   Genes: C5E3P8_LACTC

403. CDP-diacylglycerol synthase (1-16:1, 2-16:1), ER membrane (No1) (r_2433No1)
   H+ [endoplasmic reticulum membrane] + phosphatidate (1-16:1, 2-16:1) [endoplasmic reticulum membrane] + CTP [endoplasmic reticulum membrane] + 3.1141e-05 prot_C5DEG2 [cytoplasm] → diphosphate [endoplasmic reticulum membrane] + CDP-diacylglycerol (1-16:1, 2-16:1) [endoplasmic reticulum membrane]
   Genes: C5DEG2_LACTC

404. PS synthase (1-16:1, 2-16:1), ER membrane (No1) (r_2447No1)
   CDP-diacylglycerol (1-16:1, 2-16:1) [endoplasmic reticulum membrane] + L-serine [endoplasmic reticulum membrane] + 0.00017921 prot_C5DLM8 [cytoplasm] → H+ [endoplasmic reticulum membrane] + CMP [endoplasmic reticulum membrane] + phosphatidyl-L-serine (1-16:1, 2-16:1) [endoplasmic reticulum membrane]
   Genes: C5DLM8_LACTC

405. CDP-diacylglycerol synthase (1-16:1, 2-16:1), ER membrane (reversible) (No1) (r_2433_REVNo1)
   diphosphate [endoplasmic reticulum membrane] + CDP-diacylglycerol (1-16:1, 2-16:1) [endoplasmic reticulum membrane] + 3.1141e-05 prot_C5DEG2 [cytoplasm] → H+ [endoplasmic reticulum membrane] + phosphatidate (1-16:1, 2-16:1) [endoplasmic reticulum membrane] + CTP [endoplasmic reticulum membrane]
   Genes: C5DEG2_LACTC

406. DAG kinase (1-16:0, 2-16:1), ER membrane (r_2512), EC 2.7.1.174
   diglyceride (1-16:0, 2-16:1) + CTP → H+ + phosphatidate (1-16:0, 2-16:1) + CDP  (endoplasmic reticulum membrane)
   Genes: C5E3P8_LACTC

407. PA phosphatase (1-16:0, 2-16:1), ER membrane (r_2344), EC 3.1.3.4
   H2O + phosphatidate (1-16:0, 2-16:1) → phosphate + diglyceride (1-16:0, 2-16:1)  (endoplasmic reticulum membrane)
   Genes: C5DL43_LACTC

408. ethanolaminephosphotransferase (1-16:0, 2-16:1), ER membrane (r_2520), EC 2.7.8.1, 2.7.8.2
   diglyceride (1-16:0, 2-16:1) + CDP-ethanolamine → H+ + CMP + phosphatidylethanolamine (1-16:0, 2-16:1)  (endoplasmic reticulum membrane)
   Genes: C5DCS7_LACTC

409. PE methyltransferase (1-16:0, 2-16:1), ER membrane (arm) (arm_r_2488)
   phosphatidylethanolamine (1-16:0, 2-16:1) + S-adenosyl-L-methionine → pmet_r_2488  (endoplasmic reticulum membrane)
   Genes: CHO2_LACTC or C5DC91_LACTC

410. PE methyltransferase (1-16:0, 2-16:1), ER membrane (No1) (r_2488No1)
   pmet_r_2488 [endoplasmic reticulum membrane] + 9.7012e-06 prot_C5DGB6 [cytoplasm] → H+ [endoplasmic reticulum membrane] + S-adenosyl-L-homocysteine [endoplasmic reticulum membrane] + phosphatidyl-N-methylethanolamine (1-16:0, 2-16:1) [endoplasmic reticulum membrane]
   Genes: CHO2_LACTC

411. phosphatidyl-N-methylethanolamine methyltransferase (1-16:0, 2-16:1), ER membrane (No1) (r_2496No1)
   S-adenosyl-L-methionine [endoplasmic reticulum membrane] + phosphatidyl-N-methylethanolamine (1-16:0, 2-16:1) [endoplasmic reticulum membrane] + 3.9683e-05 prot_C5DC91 [cytoplasm] → H+ [endoplasmic reticulum membrane] + S-adenosyl-L-homocysteine [endoplasmic reticulum membrane] + phosphatidyl-N,N-dimethylethanolamine (1-16:0, 2-16:1) [endoplasmic reticulum membrane]
   Genes: C5DC91_LACTC

412. phosphatidyl-N,N-dimethylethanolamine methyltransferase (1-16:0, 2-16:1), ER membrane (No1) (r_2504No1)
   S-adenosyl-L-methionine [endoplasmic reticulum membrane] + phosphatidyl-N,N-dimethylethanolamine (1-16:0, 2-16:1) [endoplasmic reticulum membrane] + 3.9683e-05 prot_C5DC91 [cytoplasm] → H+ [endoplasmic reticulum membrane] + S-adenosyl-L-homocysteine [endoplasmic reticulum membrane] + phosphatidylcholine (1-16:0, 2-16:1) [endoplasmic reticulum membrane]
   Genes: C5DC91_LACTC

413. PE methyltransferase (1-16:0, 2-16:1), ER membrane (No2) (r_2488No2)
   pmet_r_2488 [endoplasmic reticulum membrane] + 3.9683e-05 prot_C5DC91 [cytoplasm] → H+ [endoplasmic reticulum membrane] + S-adenosyl-L-homocysteine [endoplasmic reticulum membrane] + phosphatidyl-N-methylethanolamine (1-16:0, 2-16:1) [endoplasmic reticulum membrane]
   Genes: C5DC91_LACTC

414. cholinephosphotransferase (1-16:0, 2-16:1), ER membrane (r_2528), EC 2.7.8.1, 2.7.8.2
   diglyceride (1-16:0, 2-16:1) + CDP-choline → H+ + CMP + phosphatidylcholine (1-16:0, 2-16:1)  (endoplasmic reticulum membrane)
   Genes: C5DCS7_LACTC

415. CDP-diacylglycerol synthase (1-16:0, 2-16:1), ER membrane (No1) (r_2432No1)
   H+ [endoplasmic reticulum membrane] + phosphatidate (1-16:0, 2-16:1) [endoplasmic reticulum membrane] + CTP [endoplasmic reticulum membrane] + 3.1141e-05 prot_C5DEG2 [cytoplasm] → diphosphate [endoplasmic reticulum membrane] + CDP-diacylglycerol (1-16:0, 2-16:1) [endoplasmic reticulum membrane]
   Genes: C5DEG2_LACTC

416. PS synthase (1-16:0, 2-16:1), ER membrane (No1) (r_2446No1)
   CDP-diacylglycerol (1-16:0, 2-16:1) [endoplasmic reticulum membrane] + L-serine [endoplasmic reticulum membrane] + 0.00017921 prot_C5DLM8 [cytoplasm] → H+ [endoplasmic reticulum membrane] + CMP [endoplasmic reticulum membrane] + phosphatidyl-L-serine (1-16:0, 2-16:1) [endoplasmic reticulum membrane]
   Genes: C5DLM8_LACTC

417. CDP-diacylglycerol synthase (1-16:0, 2-16:1), ER membrane (reversible) (No1) (r_2432_REVNo1)
   diphosphate [endoplasmic reticulum membrane] + CDP-diacylglycerol (1-16:0, 2-16:1) [endoplasmic reticulum membrane] + 3.1141e-05 prot_C5DEG2 [cytoplasm] → H+ [endoplasmic reticulum membrane] + phosphatidate (1-16:0, 2-16:1) [endoplasmic reticulum membrane] + CTP [endoplasmic reticulum membrane]
   Genes: C5DEG2_LACTC

418. DAG kinase (1-18:0, 2-16:1), ER membrane (r_2514), EC 2.7.1.174
   diglyceride (1-18:0, 2-16:1) + CTP → H+ + phosphatidate (1-18:0, 2-16:1) + CDP  (endoplasmic reticulum membrane)
   Genes: C5E3P8_LACTC

419. PA phosphatase (1-18:0, 2-16:1), ER membrane (r_2348), EC 3.1.3.4
   H2O + phosphatidate (1-18:0, 2-16:1) → phosphate + diglyceride (1-18:0, 2-16:1)  (endoplasmic reticulum membrane)
   Genes: C5DL43_LACTC

420. ethanolaminephosphotransferase (1-18:0, 2-16:1), ER membrane (r_2522), EC 2.7.8.1, 2.7.8.2
   diglyceride (1-18:0, 2-16:1) + CDP-ethanolamine → H+ + CMP + phosphatidylethanolamine (1-18:0, 2-16:1)  (endoplasmic reticulum membrane)
   Genes: C5DCS7_LACTC

421. PE methyltransferase (1-18:0, 2-16:1), ER membrane (arm) (arm_r_2490)
   S-adenosyl-L-methionine + phosphatidylethanolamine (1-18:0, 2-16:1) → pmet_r_2490  (endoplasmic reticulum membrane)
   Genes: CHO2_LACTC or C5DC91_LACTC

422. PE methyltransferase (1-18:0, 2-16:1), ER membrane (No1) (r_2490No1)
   9.7012e-06 prot_C5DGB6 [cytoplasm] + pmet_r_2490 [endoplasmic reticulum membrane] → H+ [endoplasmic reticulum membrane] + S-adenosyl-L-homocysteine [endoplasmic reticulum membrane] + phosphatidyl-N-methylethanolamine (1-18:0, 2-16:1) [endoplasmic reticulum membrane]
   Genes: CHO2_LACTC

423. phosphatidyl-N-methylethanolamine methyltransferase (1-18:0, 2-16:1), ER membrane (No1) (r_2498No1)
   S-adenosyl-L-methionine [endoplasmic reticulum membrane] + phosphatidyl-N-methylethanolamine (1-18:0, 2-16:1) [endoplasmic reticulum membrane] + 3.9683e-05 prot_C5DC91 [cytoplasm] → H+ [endoplasmic reticulum membrane] + S-adenosyl-L-homocysteine [endoplasmic reticulum membrane] + phosphatidyl-N,N-dimethylethanolamine (1-18:0, 2-16:1) [endoplasmic reticulum membrane]
   Genes: C5DC91_LACTC

424. phosphatidyl-N,N-dimethylethanolamine methyltransferase (1-18:0, 2-16:1), ER membrane (No1) (r_2506No1)
   S-adenosyl-L-methionine [endoplasmic reticulum membrane] + phosphatidyl-N,N-dimethylethanolamine (1-18:0, 2-16:1) [endoplasmic reticulum membrane] + 3.9683e-05 prot_C5DC91 [cytoplasm] → H+ [endoplasmic reticulum membrane] + S-adenosyl-L-homocysteine [endoplasmic reticulum membrane] + phosphatidylcholine (1-18:0, 2-16:1) [endoplasmic reticulum membrane]
   Genes: C5DC91_LACTC

425. PE methyltransferase (1-18:0, 2-16:1), ER membrane (No2) (r_2490No2)
   3.9683e-05 prot_C5DC91 [cytoplasm] + pmet_r_2490 [endoplasmic reticulum membrane] → H+ [endoplasmic reticulum membrane] + S-adenosyl-L-homocysteine [endoplasmic reticulum membrane] + phosphatidyl-N-methylethanolamine (1-18:0, 2-16:1) [endoplasmic reticulum membrane]
   Genes: C5DC91_LACTC

426. cholinephosphotransferase (1-18:0, 2-16:1), ER membrane (r_2530), EC 2.7.8.1, 2.7.8.2
   diglyceride (1-18:0, 2-16:1) + CDP-choline → H+ + CMP + phosphatidylcholine (1-18:0, 2-16:1)  (endoplasmic reticulum membrane)
   Genes: C5DCS7_LACTC

427. CDP-diacylglycerol synthase (1-18:0, 2-16:1), ER membrane (No1) (r_2434No1)
   H+ [endoplasmic reticulum membrane] + phosphatidate (1-18:0, 2-16:1) [endoplasmic reticulum membrane] + CTP [endoplasmic reticulum membrane] + 3.1141e-05 prot_C5DEG2 [cytoplasm] → diphosphate [endoplasmic reticulum membrane] + CDP-diacylglycerol (1-18:0, 2-16:1) [endoplasmic reticulum membrane]
   Genes: C5DEG2_LACTC

428. PS synthase (1-18:0, 2-16:1), ER membrane (No1) (r_2448No1)
   CDP-diacylglycerol (1-18:0, 2-16:1) [endoplasmic reticulum membrane] + L-serine [endoplasmic reticulum membrane] + 0.00017921 prot_C5DLM8 [cytoplasm] → H+ [endoplasmic reticulum membrane] + CMP [endoplasmic reticulum membrane] + phosphatidyl-L-serine (1-18:0, 2-16:1) [endoplasmic reticulum membrane]
   Genes: C5DLM8_LACTC

429. CDP-diacylglycerol synthase (1-18:0, 2-16:1), ER membrane (reversible) (No1) (r_2434_REVNo1)
   diphosphate [endoplasmic reticulum membrane] + CDP-diacylglycerol (1-18:0, 2-16:1) [endoplasmic reticulum membrane] + 3.1141e-05 prot_C5DEG2 [cytoplasm] → H+ [endoplasmic reticulum membrane] + phosphatidate (1-18:0, 2-16:1) [endoplasmic reticulum membrane] + CTP [endoplasmic reticulum membrane]
   Genes: C5DEG2_LACTC

430. DAG kinase (1-18:1, 2-16:1), ER membrane (r_2515), EC 2.7.1.174
   diglyceride (1-18:1, 2-16:1) + CTP → H+ + phosphatidate (1-18:1, 2-16:1) + CDP  (endoplasmic reticulum membrane)
   Genes: C5E3P8_LACTC

431. PA phosphatase (1-18:1, 2-16:1), ER membrane (r_2350), EC 3.1.3.4
   H2O + phosphatidate (1-18:1, 2-16:1) → phosphate + diglyceride (1-18:1, 2-16:1)  (endoplasmic reticulum membrane)
   Genes: C5DL43_LACTC

432. ethanolaminephosphotransferase (1-18:1, 2-16:1), ER membrane (r_2523), EC 2.7.8.1, 2.7.8.2
   diglyceride (1-18:1, 2-16:1) + CDP-ethanolamine → H+ + CMP + phosphatidylethanolamine (1-18:1, 2-16:1)  (endoplasmic reticulum membrane)
   Genes: C5DCS7_LACTC

433. PE methyltransferase (1-18:1, 2-16:1), ER membrane (arm) (arm_r_2491)
   S-adenosyl-L-methionine + phosphatidylethanolamine (1-18:1, 2-16:1) → pmet_r_2491  (endoplasmic reticulum membrane)
   Genes: CHO2_LACTC or C5DC91_LACTC

434. PE methyltransferase (1-18:1, 2-16:1), ER membrane (No1) (r_2491No1)
   9.7012e-06 prot_C5DGB6 [cytoplasm] + pmet_r_2491 [endoplasmic reticulum membrane] → H+ [endoplasmic reticulum membrane] + S-adenosyl-L-homocysteine [endoplasmic reticulum membrane] + phosphatidyl-N-methylethanolamine (1-18:1, 2-16:1) [endoplasmic reticulum membrane]
   Genes: CHO2_LACTC

435. phosphatidyl-N-methylethanolamine methyltransferase (1-18:1, 2-16:1), ER membrane (No1) (r_2499No1)
   S-adenosyl-L-methionine [endoplasmic reticulum membrane] + phosphatidyl-N-methylethanolamine (1-18:1, 2-16:1) [endoplasmic reticulum membrane] + 3.9683e-05 prot_C5DC91 [cytoplasm] → H+ [endoplasmic reticulum membrane] + S-adenosyl-L-homocysteine [endoplasmic reticulum membrane] + phosphatidyl-N,N-dimethylethanolamine (1-18:1, 2-16:1) [endoplasmic reticulum membrane]
   Genes: C5DC91_LACTC

436. phosphatidyl-N,N-dimethylethanolamine methyltransferase (1-18:1, 2-16:1), ER membrane (No1) (r_2507No1)
   S-adenosyl-L-methionine [endoplasmic reticulum membrane] + phosphatidyl-N,N-dimethylethanolamine (1-18:1, 2-16:1) [endoplasmic reticulum membrane] + 3.9683e-05 prot_C5DC91 [cytoplasm] → H+ [endoplasmic reticulum membrane] + S-adenosyl-L-homocysteine [endoplasmic reticulum membrane] + phosphatidylcholine (1-18:1, 2-16:1) [endoplasmic reticulum membrane]
   Genes: C5DC91_LACTC

437. PE methyltransferase (1-18:1, 2-16:1), ER membrane (No2) (r_2491No2)
   3.9683e-05 prot_C5DC91 [cytoplasm] + pmet_r_2491 [endoplasmic reticulum membrane] → H+ [endoplasmic reticulum membrane] + S-adenosyl-L-homocysteine [endoplasmic reticulum membrane] + phosphatidyl-N-methylethanolamine (1-18:1, 2-16:1) [endoplasmic reticulum membrane]
   Genes: C5DC91_LACTC

438. cholinephosphotransferase (1-18:1, 2-16:1), ER membrane (r_2531), EC 2.7.8.1, 2.7.8.2
   diglyceride (1-18:1, 2-16:1) + CDP-choline → H+ + CMP + phosphatidylcholine (1-18:1, 2-16:1)  (endoplasmic reticulum membrane)
   Genes: C5DCS7_LACTC

439. CDP-diacylglycerol synthase (1-18:1, 2-16:1), ER membrane (No1) (r_2435No1)
   H+ [endoplasmic reticulum membrane] + phosphatidate (1-18:1, 2-16:1) [endoplasmic reticulum membrane] + CTP [endoplasmic reticulum membrane] + 3.1141e-05 prot_C5DEG2 [cytoplasm] → diphosphate [endoplasmic reticulum membrane] + CDP-diacylglycerol (1-18:1, 2-16:1) [endoplasmic reticulum membrane]
   Genes: C5DEG2_LACTC

440. PS synthase (1-18:1, 2-16:1), ER membrane (No1) (r_2449No1)
   CDP-diacylglycerol (1-18:1, 2-16:1) [endoplasmic reticulum membrane] + L-serine [endoplasmic reticulum membrane] + 0.00017921 prot_C5DLM8 [cytoplasm] → H+ [endoplasmic reticulum membrane] + CMP [endoplasmic reticulum membrane] + phosphatidyl-L-serine (1-18:1, 2-16:1) [endoplasmic reticulum membrane]
   Genes: C5DLM8_LACTC

441. CDP-diacylglycerol synthase (1-18:1, 2-16:1), ER membrane (reversible) (No1) (r_2435_REVNo1)
   diphosphate [endoplasmic reticulum membrane] + CDP-diacylglycerol (1-18:1, 2-16:1) [endoplasmic reticulum membrane] + 3.1141e-05 prot_C5DEG2 [cytoplasm] → H+ [endoplasmic reticulum membrane] + phosphatidate (1-18:1, 2-16:1) [endoplasmic reticulum membrane] + CTP [endoplasmic reticulum membrane]
   Genes: C5DEG2_LACTC

442. DAG kinase (1-16:0, 2-18:1), ER membrane (r_2516), EC 2.7.1.174
   diglyceride (1-16:0, 2-18:1) + CTP → H+ + phosphatidate (1-16:0, 2-18:1) + CDP  (endoplasmic reticulum membrane)
   Genes: C5E3P8_LACTC

443. PA phosphatase (1-16:0, 2-18:1), ER membrane (r_2345), EC 3.1.3.4
   H2O + phosphatidate (1-16:0, 2-18:1) → phosphate + diglyceride (1-16:0, 2-18:1)  (endoplasmic reticulum membrane)
   Genes: C5DL43_LACTC

444. ethanolaminephosphotransferase (1-16:0, 2-18:1), ER membrane (r_2524), EC 2.7.8.1, 2.7.8.2
   diglyceride (1-16:0, 2-18:1) + CDP-ethanolamine → H+ + CMP + phosphatidylethanolamine (1-16:0, 2-18:1)  (endoplasmic reticulum membrane)
   Genes: C5DCS7_LACTC

445. PE methyltransferase (1-16:0, 2-18:1), ER membrane (arm) (arm_r_2492)
   S-adenosyl-L-methionine + phosphatidylethanolamine (1-16:0, 2-18:1) → pmet_r_2492  (endoplasmic reticulum membrane)
   Genes: CHO2_LACTC or C5DC91_LACTC

446. PE methyltransferase (1-16:0, 2-18:1), ER membrane (No1) (r_2492No1)
   9.7012e-06 prot_C5DGB6 [cytoplasm] + pmet_r_2492 [endoplasmic reticulum membrane] → H+ [endoplasmic reticulum membrane] + S-adenosyl-L-homocysteine [endoplasmic reticulum membrane] + phosphatidyl-N-methylethanolamine (1-16:0, 2-18:1) [endoplasmic reticulum membrane]
   Genes: CHO2_LACTC

447. phosphatidyl-N-methylethanolamine methyltransferase (1-16:0, 2-18:1), ER membrane (No1) (r_2500No1)
   S-adenosyl-L-methionine [endoplasmic reticulum membrane] + phosphatidyl-N-methylethanolamine (1-16:0, 2-18:1) [endoplasmic reticulum membrane] + 3.9683e-05 prot_C5DC91 [cytoplasm] → H+ [endoplasmic reticulum membrane] + S-adenosyl-L-homocysteine [endoplasmic reticulum membrane] + phosphatidyl-N,N-dimethylethanolamine (1-16:0, 2-18:1) [endoplasmic reticulum membrane]
   Genes: C5DC91_LACTC

448. phosphatidyl-N,N-dimethylethanolamine methyltransferase (1-16:0, 2-18:1), ER membrane (No1) (r_2508No1)
   S-adenosyl-L-methionine [endoplasmic reticulum membrane] + phosphatidyl-N,N-dimethylethanolamine (1-16:0, 2-18:1) [endoplasmic reticulum membrane] + 3.9683e-05 prot_C5DC91 [cytoplasm] → H+ [endoplasmic reticulum membrane] + S-adenosyl-L-homocysteine [endoplasmic reticulum membrane] + phosphatidylcholine (1-16:0, 2-18:1) [endoplasmic reticulum membrane]
   Genes: C5DC91_LACTC

449. PE methyltransferase (1-16:0, 2-18:1), ER membrane (No2) (r_2492No2)
   3.9683e-05 prot_C5DC91 [cytoplasm] + pmet_r_2492 [endoplasmic reticulum membrane] → H+ [endoplasmic reticulum membrane] + S-adenosyl-L-homocysteine [endoplasmic reticulum membrane] + phosphatidyl-N-methylethanolamine (1-16:0, 2-18:1) [endoplasmic reticulum membrane]
   Genes: C5DC91_LACTC

450. cholinephosphotransferase (1-16:0, 2-18:1), ER membrane (r_2532), EC 2.7.8.1, 2.7.8.2
   diglyceride (1-16:0, 2-18:1) + CDP-choline → H+ + CMP + phosphatidylcholine (1-16:0, 2-18:1)  (endoplasmic reticulum membrane)
   Genes: C5DCS7_LACTC

451. CDP-diacylglycerol synthase (1-16:0, 2-18:1), ER membrane (No1) (r_2436No1)
   H+ [endoplasmic reticulum membrane] + phosphatidate (1-16:0, 2-18:1) [endoplasmic reticulum membrane] + CTP [endoplasmic reticulum membrane] + 3.1141e-05 prot_C5DEG2 [cytoplasm] → diphosphate [endoplasmic reticulum membrane] + CDP-diacylglycerol (1-16:0, 2-18:1) [endoplasmic reticulum membrane]
   Genes: C5DEG2_LACTC

452. PS synthase (1-16:0, 2-18:1), ER membrane (No1) (r_2450No1)
   CDP-diacylglycerol (1-16:0, 2-18:1) [endoplasmic reticulum membrane] + L-serine [endoplasmic reticulum membrane] + 0.00017921 prot_C5DLM8 [cytoplasm] → H+ [endoplasmic reticulum membrane] + CMP [endoplasmic reticulum membrane] + phosphatidyl-L-serine (1-16:0, 2-18:1) [endoplasmic reticulum membrane]
   Genes: C5DLM8_LACTC

453. CDP-diacylglycerol synthase (1-16:0, 2-18:1), ER membrane (reversible) (No1) (r_2436_REVNo1)
   diphosphate [endoplasmic reticulum membrane] + CDP-diacylglycerol (1-16:0, 2-18:1) [endoplasmic reticulum membrane] + 3.1141e-05 prot_C5DEG2 [cytoplasm] → H+ [endoplasmic reticulum membrane] + phosphatidate (1-16:0, 2-18:1) [endoplasmic reticulum membrane] + CTP [endoplasmic reticulum membrane]
   Genes: C5DEG2_LACTC

454. DAG kinase (1-16:1, 2-18:1), ER membrane (r_2517), EC 2.7.1.174
   diglyceride (1-16:1, 2-18:1) + CTP → H+ + phosphatidate (1-16:1, 2-18:1) + CDP  (endoplasmic reticulum membrane)
   Genes: C5E3P8_LACTC

455. PA phosphatase (1-16:1, 2-18:1), ER membrane (r_2347), EC 3.1.3.4
   H2O + phosphatidate (1-16:1, 2-18:1) → phosphate + diglyceride (1-16:1, 2-18:1)  (endoplasmic reticulum membrane)
   Genes: C5DL43_LACTC

456. ethanolaminephosphotransferase (1-16:1, 2-18:1), ER membrane (r_2525), EC 2.7.8.1, 2.7.8.2
   diglyceride (1-16:1, 2-18:1) + CDP-ethanolamine → H+ + CMP + phosphatidylethanolamine (1-16:1, 2-18:1)  (endoplasmic reticulum membrane)
   Genes: C5DCS7_LACTC

457. PE methyltransferase (1-16:1, 2-18:1), ER membrane (arm) (arm_r_2493)
   S-adenosyl-L-methionine + phosphatidylethanolamine (1-16:1, 2-18:1) → pmet_r_2493  (endoplasmic reticulum membrane)
   Genes: CHO2_LACTC or C5DC91_LACTC

458. PE methyltransferase (1-16:1, 2-18:1), ER membrane (No1) (r_2493No1)
   9.7012e-06 prot_C5DGB6 [cytoplasm] + pmet_r_2493 [endoplasmic reticulum membrane] → H+ [endoplasmic reticulum membrane] + S-adenosyl-L-homocysteine [endoplasmic reticulum membrane] + phosphatidyl-N-methylethanolamine (1-16:1, 2-18:1) [endoplasmic reticulum membrane]
   Genes: CHO2_LACTC

459. phosphatidyl-N-methylethanolamine methyltransferase (1-16:1, 2-18:1), ER membrane (No1) (r_2501No1)
   S-adenosyl-L-methionine [endoplasmic reticulum membrane] + phosphatidyl-N-methylethanolamine (1-16:1, 2-18:1) [endoplasmic reticulum membrane] + 3.9683e-05 prot_C5DC91 [cytoplasm] → H+ [endoplasmic reticulum membrane] + S-adenosyl-L-homocysteine [endoplasmic reticulum membrane] + phosphatidyl-N,N-dimethylethanolamine (1-16:1, 2-18:1) [endoplasmic reticulum membrane]
   Genes: C5DC91_LACTC

460. phosphatidyl-N,N-dimethylethanolamine methyltransferase (1-16:1, 2-18:1), ER membrane (No1) (r_2509No1)
   S-adenosyl-L-methionine [endoplasmic reticulum membrane] + phosphatidyl-N,N-dimethylethanolamine (1-16:1, 2-18:1) [endoplasmic reticulum membrane] + 3.9683e-05 prot_C5DC91 [cytoplasm] → H+ [endoplasmic reticulum membrane] + S-adenosyl-L-homocysteine [endoplasmic reticulum membrane] + phosphatidylcholine (1-16:1, 2-18:1) [endoplasmic reticulum membrane]
   Genes: C5DC91_LACTC

461. PE methyltransferase (1-16:1, 2-18:1), ER membrane (No2) (r_2493No2)
   3.9683e-05 prot_C5DC91 [cytoplasm] + pmet_r_2493 [endoplasmic reticulum membrane] → H+ [endoplasmic reticulum membrane] + S-adenosyl-L-homocysteine [endoplasmic reticulum membrane] + phosphatidyl-N-methylethanolamine (1-16:1, 2-18:1) [endoplasmic reticulum membrane]
   Genes: C5DC91_LACTC

462. cholinephosphotransferase (1-16:1, 2-18:1), ER membrane (r_2533), EC 2.7.8.1, 2.7.8.2
   diglyceride (1-16:1, 2-18:1) + CDP-choline → H+ + CMP + phosphatidylcholine (1-16:1, 2-18:1)  (endoplasmic reticulum membrane)
   Genes: C5DCS7_LACTC

463. CDP-diacylglycerol synthase (1-16:1, 2-18:1), ER membrane (No1) (r_2437No1)
   H+ [endoplasmic reticulum membrane] + phosphatidate (1-16:1, 2-18:1) [endoplasmic reticulum membrane] + CTP [endoplasmic reticulum membrane] + 3.1141e-05 prot_C5DEG2 [cytoplasm] → diphosphate [endoplasmic reticulum membrane] + CDP-diacylglycerol (1-16:1, 2-18:1) [endoplasmic reticulum membrane]
   Genes: C5DEG2_LACTC

464. PS synthase (1-16:1, 2-18:1), ER membrane (No1) (r_2451No1)
   CDP-diacylglycerol (1-16:1, 2-18:1) [endoplasmic reticulum membrane] + L-serine [endoplasmic reticulum membrane] + 0.00017921 prot_C5DLM8 [cytoplasm] → H+ [endoplasmic reticulum membrane] + CMP [endoplasmic reticulum membrane] + phosphatidyl-L-serine (1-16:1, 2-18:1) [endoplasmic reticulum membrane]
   Genes: C5DLM8_LACTC

465. CDP-diacylglycerol synthase (1-16:1, 2-18:1), ER membrane (reversible) (No1) (r_2437_REVNo1)
   diphosphate [endoplasmic reticulum membrane] + CDP-diacylglycerol (1-16:1, 2-18:1) [endoplasmic reticulum membrane] + 3.1141e-05 prot_C5DEG2 [cytoplasm] → H+ [endoplasmic reticulum membrane] + phosphatidate (1-16:1, 2-18:1) [endoplasmic reticulum membrane] + CTP [endoplasmic reticulum membrane]
   Genes: C5DEG2_LACTC

466. DAG kinase (1-18:0, 2-18:1), ER membrane (r_2518), EC 2.7.1.174
   diglyceride (1-18:0, 2-18:1) + CTP → H+ + phosphatidate (1-18:0, 2-18:1) + CDP  (endoplasmic reticulum membrane)
   Genes: C5E3P8_LACTC

467. PA phosphatase (1-18:0, 2-18:1), ER membrane (r_2349), EC 3.1.3.4
   H2O + phosphatidate (1-18:0, 2-18:1) → phosphate + diglyceride (1-18:0, 2-18:1)  (endoplasmic reticulum membrane)
   Genes: C5DL43_LACTC

468. ethanolaminephosphotransferase (1-18:0, 2-18:1), ER membrane (r_2526), EC 2.7.8.1, 2.7.8.2
   diglyceride (1-18:0, 2-18:1) + CDP-ethanolamine → H+ + CMP + phosphatidylethanolamine (1-18:0, 2-18:1)  (endoplasmic reticulum membrane)
   Genes: C5DCS7_LACTC

469. PE methyltransferase (1-18:0, 2-18:1), ER membrane (arm) (arm_r_2494)
   S-adenosyl-L-methionine + phosphatidylethanolamine (1-18:0, 2-18:1) → pmet_r_2494  (endoplasmic reticulum membrane)
   Genes: CHO2_LACTC or C5DC91_LACTC

470. PE methyltransferase (1-18:0, 2-18:1), ER membrane (No1) (r_2494No1)
   9.7012e-06 prot_C5DGB6 [cytoplasm] + pmet_r_2494 [endoplasmic reticulum membrane] → H+ [endoplasmic reticulum membrane] + S-adenosyl-L-homocysteine [endoplasmic reticulum membrane] + phosphatidyl-N-methylethanolamine (1-18:0, 2-18:1) [endoplasmic reticulum membrane]
   Genes: CHO2_LACTC

471. phosphatidyl-N-methylethanolamine methyltransferase (1-18:0, 2-18:1), ER membrane (No1) (r_2502No1)
   S-adenosyl-L-methionine [endoplasmic reticulum membrane] + phosphatidyl-N-methylethanolamine (1-18:0, 2-18:1) [endoplasmic reticulum membrane] + 3.9683e-05 prot_C5DC91 [cytoplasm] → H+ [endoplasmic reticulum membrane] + S-adenosyl-L-homocysteine [endoplasmic reticulum membrane] + phosphatidyl-N,N-dimethylethanolamine (1-18:0, 2-18:1) [endoplasmic reticulum membrane]
   Genes: C5DC91_LACTC

472. phosphatidyl-N,N-dimethylethanolamine methyltransferase (1-18:0, 2-18:1), ER membrane (No1) (r_2510No1)
   S-adenosyl-L-methionine [endoplasmic reticulum membrane] + phosphatidyl-N,N-dimethylethanolamine (1-18:0, 2-18:1) [endoplasmic reticulum membrane] + 3.9683e-05 prot_C5DC91 [cytoplasm] → H+ [endoplasmic reticulum membrane] + S-adenosyl-L-homocysteine [endoplasmic reticulum membrane] + phosphatidylcholine (1-18:0, 2-18:1) [endoplasmic reticulum membrane]
   Genes: C5DC91_LACTC

473. PE methyltransferase (1-18:0, 2-18:1), ER membrane (No2) (r_2494No2)
   3.9683e-05 prot_C5DC91 [cytoplasm] + pmet_r_2494 [endoplasmic reticulum membrane] → H+ [endoplasmic reticulum membrane] + S-adenosyl-L-homocysteine [endoplasmic reticulum membrane] + phosphatidyl-N-methylethanolamine (1-18:0, 2-18:1) [endoplasmic reticulum membrane]
   Genes: C5DC91_LACTC

474. cholinephosphotransferase (1-18:0, 2-18:1), ER membrane (r_2534), EC 2.7.8.1, 2.7.8.2
   diglyceride (1-18:0, 2-18:1) + CDP-choline → H+ + CMP + phosphatidylcholine (1-18:0, 2-18:1)  (endoplasmic reticulum membrane)
   Genes: C5DCS7_LACTC

475. CDP-diacylglycerol synthase (1-18:0, 2-18:1), ER membrane (No1) (r_2438No1)
   H+ [endoplasmic reticulum membrane] + phosphatidate (1-18:0, 2-18:1) [endoplasmic reticulum membrane] + CTP [endoplasmic reticulum membrane] + 3.1141e-05 prot_C5DEG2 [cytoplasm] → diphosphate [endoplasmic reticulum membrane] + CDP-diacylglycerol (1-18:0, 2-18:1) [endoplasmic reticulum membrane]
   Genes: C5DEG2_LACTC

476. PS synthase (1-18:0, 2-18:1), ER membrane (No1) (r_2452No1)
   CDP-diacylglycerol (1-18:0, 2-18:1) [endoplasmic reticulum membrane] + L-serine [endoplasmic reticulum membrane] + 0.00017921 prot_C5DLM8 [cytoplasm] → H+ [endoplasmic reticulum membrane] + CMP [endoplasmic reticulum membrane] + phosphatidyl-L-serine (1-18:0, 2-18:1) [endoplasmic reticulum membrane]
   Genes: C5DLM8_LACTC

477. CDP-diacylglycerol synthase (1-18:0, 2-18:1), ER membrane (reversible) (No1) (r_2438_REVNo1)
   diphosphate [endoplasmic reticulum membrane] + CDP-diacylglycerol (1-18:0, 2-18:1) [endoplasmic reticulum membrane] + 3.1141e-05 prot_C5DEG2 [cytoplasm] → H+ [endoplasmic reticulum membrane] + phosphatidate (1-18:0, 2-18:1) [endoplasmic reticulum membrane] + CTP [endoplasmic reticulum membrane]
   Genes: C5DEG2_LACTC

478. DAG kinase (1-18:1, 2-18:1), ER membrane (r_2519), EC 2.7.1.174
   diglyceride (1-18:1, 2-18:1) + CTP → H+ + phosphatidate (1-18:1, 2-18:1) + CDP  (endoplasmic reticulum membrane)
   Genes: C5E3P8_LACTC

479. PA phosphatase (1-18:1, 2-18:1), ER membrane (r_2351), EC 3.1.3.4
   H2O + phosphatidate (1-18:1, 2-18:1) → phosphate + diglyceride (1-18:1, 2-18:1)  (endoplasmic reticulum membrane)
   Genes: C5DL43_LACTC

480. ethanolaminephosphotransferase (1-18:1, 2-18:1), ER membrane (r_2527), EC 2.7.8.1, 2.7.8.2
   diglyceride (1-18:1, 2-18:1) + CDP-ethanolamine → H+ + CMP + phosphatidylethanolamine (1-18:1, 2-18:1)  (endoplasmic reticulum membrane)
   Genes: C5DCS7_LACTC

481. PE methyltransferase (1-18:1, 2-18:1), ER membrane (arm) (arm_r_2495)
   S-adenosyl-L-methionine + phosphatidylethanolamine (1-18:1, 2-18:1) → pmet_r_2495  (endoplasmic reticulum membrane)
   Genes: CHO2_LACTC or C5DC91_LACTC

482. PE methyltransferase (1-18:1, 2-18:1), ER membrane (No1) (r_2495No1)
   9.7012e-06 prot_C5DGB6 [cytoplasm] + pmet_r_2495 [endoplasmic reticulum membrane] → H+ [endoplasmic reticulum membrane] + S-adenosyl-L-homocysteine [endoplasmic reticulum membrane] + phosphatidyl-N-methylethanolamine (1-18:1, 2-18:1) [endoplasmic reticulum membrane]
   Genes: CHO2_LACTC

483. phosphatidyl-N-methylethanolamine methyltransferase (1-18:1, 2-18:1), ER membrane (No1) (r_2503No1)
   S-adenosyl-L-methionine [endoplasmic reticulum membrane] + phosphatidyl-N-methylethanolamine (1-18:1, 2-18:1) [endoplasmic reticulum membrane] + 3.9683e-05 prot_C5DC91 [cytoplasm] → H+ [endoplasmic reticulum membrane] + S-adenosyl-L-homocysteine [endoplasmic reticulum membrane] + phosphatidyl-N,N-dimethylethanolamine (1-18:1, 2-18:1) [endoplasmic reticulum membrane]
   Genes: C5DC91_LACTC

484. phosphatidyl-N,N-dimethylethanolamine methyltransferase (1-18:1, 2-18:1), ER membrane (No1) (r_2511No1)
   S-adenosyl-L-methionine [endoplasmic reticulum membrane] + phosphatidyl-N,N-dimethylethanolamine (1-18:1, 2-18:1) [endoplasmic reticulum membrane] + 3.9683e-05 prot_C5DC91 [cytoplasm] → H+ [endoplasmic reticulum membrane] + S-adenosyl-L-homocysteine [endoplasmic reticulum membrane] + phosphatidylcholine (1-18:1, 2-18:1) [endoplasmic reticulum membrane]
   Genes: C5DC91_LACTC

485. PE methyltransferase (1-18:1, 2-18:1), ER membrane (No2) (r_2495No2)
   3.9683e-05 prot_C5DC91 [cytoplasm] + pmet_r_2495 [endoplasmic reticulum membrane] → H+ [endoplasmic reticulum membrane] + S-adenosyl-L-homocysteine [endoplasmic reticulum membrane] + phosphatidyl-N-methylethanolamine (1-18:1, 2-18:1) [endoplasmic reticulum membrane]
   Genes: C5DC91_LACTC

486. cholinephosphotransferase (1-18:1, 2-18:1), ER membrane (r_2535), EC 2.7.8.1, 2.7.8.2
   diglyceride (1-18:1, 2-18:1) + CDP-choline → H+ + CMP + phosphatidylcholine (1-18:1, 2-18:1)  (endoplasmic reticulum membrane)
   Genes: C5DCS7_LACTC

487. CDP-diacylglycerol synthase (1-18:1, 2-18:1), ER membrane (No1) (r_2439No1)
   H+ [endoplasmic reticulum membrane] + phosphatidate (1-18:1, 2-18:1) [endoplasmic reticulum membrane] + CTP [endoplasmic reticulum membrane] + 3.1141e-05 prot_C5DEG2 [cytoplasm] → diphosphate [endoplasmic reticulum membrane] + CDP-diacylglycerol (1-18:1, 2-18:1) [endoplasmic reticulum membrane]
   Genes: C5DEG2_LACTC

488. PS synthase (1-18:1, 2-18:1), ER membrane (No1) (r_2453No1)
   CDP-diacylglycerol (1-18:1, 2-18:1) [endoplasmic reticulum membrane] + L-serine [endoplasmic reticulum membrane] + 0.00017921 prot_C5DLM8 [cytoplasm] → H+ [endoplasmic reticulum membrane] + CMP [endoplasmic reticulum membrane] + phosphatidyl-L-serine (1-18:1, 2-18:1) [endoplasmic reticulum membrane]
   Genes: C5DLM8_LACTC

489. CDP-diacylglycerol synthase (1-18:1, 2-18:1), ER membrane (reversible) (No1) (r_2439_REVNo1)
   diphosphate [endoplasmic reticulum membrane] + CDP-diacylglycerol (1-18:1, 2-18:1) [endoplasmic reticulum membrane] + 3.1141e-05 prot_C5DEG2 [cytoplasm] → H+ [endoplasmic reticulum membrane] + phosphatidate (1-18:1, 2-18:1) [endoplasmic reticulum membrane] + CTP [endoplasmic reticulum membrane]
   Genes: C5DEG2_LACTC

490. ethanolaminephosphotransferase (1-16:1, 2-16:1), ER membrane (r_2521), EC 2.7.8.1, 2.7.8.2
   diglyceride (1-16:1, 2-16:1) + CDP-ethanolamine → H+ + CMP + phosphatidylethanolamine (1-16:1, 2-16:1)  (endoplasmic reticulum membrane)
   Genes: C5DCS7_LACTC

491. PE methyltransferase (1-16:1, 2-16:1), ER membrane (arm) (arm_r_2489)
   S-adenosyl-L-methionine + phosphatidylethanolamine (1-16:1, 2-16:1) → pmet_r_2489  (endoplasmic reticulum membrane)
   Genes: CHO2_LACTC or C5DC91_LACTC

492. PE methyltransferase (1-16:1, 2-16:1), ER membrane (No1) (r_2489No1)
   9.7012e-06 prot_C5DGB6 [cytoplasm] + pmet_r_2489 [endoplasmic reticulum membrane] → H+ [endoplasmic reticulum membrane] + S-adenosyl-L-homocysteine [endoplasmic reticulum membrane] + phosphatidyl-N-methylethanolamine (1-16:1, 2-16:1) [endoplasmic reticulum membrane]
   Genes: CHO2_LACTC

493. phosphatidyl-N-methylethanolamine methyltransferase (1-16:1, 2-16:1), ER membrane (No1) (r_2497No1)
   S-adenosyl-L-methionine [endoplasmic reticulum membrane] + phosphatidyl-N-methylethanolamine (1-16:1, 2-16:1) [endoplasmic reticulum membrane] + 3.9683e-05 prot_C5DC91 [cytoplasm] → H+ [endoplasmic reticulum membrane] + S-adenosyl-L-homocysteine [endoplasmic reticulum membrane] + phosphatidyl-N,N-dimethylethanolamine (1-16:1, 2-16:1) [endoplasmic reticulum membrane]
   Genes: C5DC91_LACTC

494. phosphatidyl-N,N-dimethylethanolamine methyltransferase (1-16:1, 2-16:1), ER membrane (No1) (r_2505No1)
   S-adenosyl-L-methionine [endoplasmic reticulum membrane] + phosphatidyl-N,N-dimethylethanolamine (1-16:1, 2-16:1) [endoplasmic reticulum membrane] + 3.9683e-05 prot_C5DC91 [cytoplasm] → H+ [endoplasmic reticulum membrane] + S-adenosyl-L-homocysteine [endoplasmic reticulum membrane] + phosphatidylcholine (1-16:1, 2-16:1) [endoplasmic reticulum membrane]
   Genes: C5DC91_LACTC

495. PE methyltransferase (1-16:1, 2-16:1), ER membrane (No2) (r_2489No2)
   3.9683e-05 prot_C5DC91 [cytoplasm] + pmet_r_2489 [endoplasmic reticulum membrane] → H+ [endoplasmic reticulum membrane] + S-adenosyl-L-homocysteine [endoplasmic reticulum membrane] + phosphatidyl-N-methylethanolamine (1-16:1, 2-16:1) [endoplasmic reticulum membrane]
   Genes: C5DC91_LACTC

496. cholinephosphotransferase (1-16:1, 2-16:1), ER membrane (r_2529), EC 2.7.8.1, 2.7.8.2
   diglyceride (1-16:1, 2-16:1) + CDP-choline → H+ + CMP + phosphatidylcholine (1-16:1, 2-16:1)  (endoplasmic reticulum membrane)
   Genes: C5DCS7_LACTC

497. 1-acyl-sn-glycerol-3-phosphate acyltransferase (1-16:1, 2-18:1), ER membrane (arm) (arm_r_2335)
   oleoyl-CoA + 1-acyl-sn-glycerol 3-phosphate (16:1) → pmet_r_2335  (endoplasmic reticulum membrane)
   Genes: C5DFB6_LACTC or C5DNA5_LACTC

498. 1-acyl-sn-glycerol-3-phosphate acyltransferase (1-16:1, 2-18:1), ER membrane (No1) (r_2335No1)
   0.0037037 prot_C5DFB6 [cytoplasm] + pmet_r_2335 [endoplasmic reticulum membrane] → coenzyme A [endoplasmic reticulum membrane] + phosphatidate (1-16:1, 2-18:1) [endoplasmic reticulum membrane]
   Genes: C5DFB6_LACTC